AGORA2 Ruthenibacterium lactatiformans 585 1: Methionine and cysteine metabolism
Organism: Ruthenibacterium lactatiformans 585 1
16 reactions and 16 genes.

reaction | equation | compartment | EC | gene rule | PMID
O-Acetyl-L-homoserine acetate-lyase | O-Acetyl-L-homoserine + Reduced thioredoxin + thiosulfate(2-) <=> Acetate + H+ + L-homocysteine + Sulfite + Oxidized thioredoxin | cytosol | 2.5.1.49 | TQ39_RS10120 or TQ39_RS08340 | -
cysteine synthase (Thiosulfate) | O-Acetyl-L-serine + Reduced thioredoxin + thiosulfate(2-) <=> Acetate + L-cysteine + H+ + Sulfite + Oxidized thioredoxin | cytosol | 2.5.1.47 | cysK [TQ39_RS09445] or TQ39_RS08565 | -
Cysteine Desulfhydrase | L-cysteine + H2O => Hydrogen sulfide + Ammonium + Pyruvate | cytosol | 4.4.1.1 | TQ39_RS17765 | -
O-acetylhomoserine (thiol)-lyase | O-Acetyl-L-homoserine + Hydrogen sulfide => Acetate + H+ + L-homocysteine | cytosol | 2.5.1.49 | TQ39_RS10120 or TQ39_RS08340 | -
Adenosylhomocysteinase | S-Adenosyl-L-homocysteine + H2O <=> Adenosine + L-homocysteine | cytosol | 3.3.1.1 | TQ39_RS14665 | -
5-MethyltetrahydrofolateL-homocysteine S-methyltransferase | 5-Methyltetrahydrofolate + L-homocysteine <=> H+ + L-methionine + 5,6,7,8-Tetrahydrofolate | cytosol | 2.1.1.13 | TQ39_RS00135 or TQ39_RS00130 | -
Methionine Adenosyltransferase | ATP + H2O + L-methionine => S-Adenosyl-L-methionine + phosphate + Diphosphate | cytosol | 2.5.1.6 | metK [TQ39_RS13000] or metK [TQ39_RS02700] | -
S-Adenosyl-L-methionine DNA cytosine-5--methyltransferase | S-Adenosyl-L-methionine + DNA cytosine => S-Adenosyl-L-homocysteine + DNA 5-methylcytosine + H+ | cytosol | - | TQ39_RS20495 | -
S-adenosylhomocysteine nucleosidase reversible | S-Adenosyl-L-homocysteine + H2O <=> Adenine + S-Ribosyl-L-homocysteine | cytosol | 3.2.2.9 | TQ39_RS18970 and TQ39_RS18970 | -
S-ribosylhomocysteine cleavage enzyme | S-Ribosyl-L-homocysteine => 4,5-dihydroxy-2,3-pentanedione + L-homocysteine | cytosol | 4.4.1.21 | TQ39_RS00180 | -
cysteine synthase | O-Acetyl-L-serine + Hydrogen sulfide => Acetate + L-cysteine + H+ | cytosol | 2.5.1.47 | TQ39_RS08565 or cysK [TQ39_RS09445] | -
O-succinylhomoserine lyase (H2S), irreversible | Hydrogen sulfide + O-Succinyl-L-homoserine => H+ + L-homocysteine + Succinate | cytosol | 4.2.99.9 | TQ39_RS08340 or TQ39_RS10120 | -
cystathionine b-lyase | L-cystathionine + H2O => L-homocysteine + Ammonium + Pyruvate | cytosol | 4.4.1.8 | TQ39_RS17765 | -
homoserine O-succinyltransferase | L-homoserine + Succinyl-CoA => CoA + O-Succinyl-L-homoserine | cytosol | 2.3.1.46 | metA [TQ39_RS06695] | -
Serine acetyltransferase (EC 2.3.1.30) | Acetyl-CoA + L-serine => O-Acetyl-L-serine + CoA | cytosol | 2.3.1.30 | epsC [TQ39_RS16995] | -
L-Serine Ammonia-Lyase Ec:4.3.1.17 | L-serine => Ammonium + Pyruvate | cytosol | 4.3.1.17 | sdaAB [TQ39_RS00420] and sdaAA [TQ39_RS00425] | -

Genes: TQ39_RS14665, TQ39_RS18970, TQ39_RS10120, TQ39_RS08340, TQ39_RS20495, TQ39_RS17765, TQ39_RS08565, cysK, metA, metK, TQ39_RS00135, TQ39_RS00130, TQ39_RS00180, epsC, sdaAB, sdaAA